# Amino acid metabolism > biosynthesis > glutamate family > histidine > histidinol-phosphate aminotransferase

Organism: Miscanthus sinensis
Source: MapMan bin assignment (PLAZA 5.0)

Genes assigned to this bin (2):
- MisinT505600
- Misin07G462900

Identifier: 4.1.1.2.7
Parent bin: Amino acid metabolism > biosynthesis > glutamate family > histidine
